FoF1-type ATP synthase in Candidatus Xiphinematobacter

Genome GCA_016766615.1 (Verrucomicrobiota); 7 of 12 orthologous groups present.

- AtpA, FoF1-type ATP synthase, alpha subunit (COG0056; EC 7.1.2.2): JMM75_01290 (QQY07887.1, 510 aa)
- AtpG, FoF1-type ATP synthase, gamma subunit (COG0224; EC 7.1.2.2): JMM75_01285 (QQY07886.1, 281 aa)
- AtpH, FoF1-type ATP synthase, delta subunit (COG0712; EC 7.1.2.2): JMM75_01295 (QQY07888.1, 138 aa)
- AtpC, FoF1-type ATP synthase, epsilon subunit (COG0355; EC 7.1.2.2): JMM75_01275 (QQY07885.1, 144 aa)
- AtpB, FoF1-type ATP synthase, membrane subunit a (COG0356; EC 7.1.2.2): JMM75_01310 (QQY07891.1, 238 aa)
- AtpF, FoF1-type ATP synthase, membrane subunit b or b' (COG0711; EC 7.1.2.2): JMM75_01300 (QQY07889.1, 169 aa)
- AtpE, FoF1-type ATP synthase, membrane subunit c/Archaeal/vacuolar-type H+-ATPase, subunit K (COG0636; EC 7.1.2.2): JMM75_01305 (QQY07890.1, 79 aa)
Not found in this genome: AtpD (COG0055), AtpI (COG3312), AtpZ (COG5336), Atp1 (COG5756), AtpR (COG5757)
